L-arabinan degradation in Mucilaginibacter gossypiicola

Class: Glycan metabolism. Proteins placed by automatic annotation (unreviewed entries).

Other members. Genes: SAMN05192574_11238 (A0A1H8S9Q4)
